Organism: Desulfurivibrio alkaliphilus AHT 2. Proteins placed by automatic annotation (unreviewed entries).

Member: apolipoprotein N-acyltransferase (EC 2.3.1.269). Genes: lnt (DaAHT2_0458, D6Z007)
  N-terminal S-1,2-diacyl-sn-glyceryl-L-cysteinyl-[lipoprotein] + a glycerophospholipid = N-acyl-S-1,2-diacyl-sn-glyceryl-L-cysteinyl-[lipoprotein] + a 2-acyl-sn-glycero-3-phospholipid + H(+) [RHEA:48228]

Pathway: lipoprotein biosynthesis (N-acyl transfer) (protein modification) in Desulfurivibrio alkaliphilus AHT 2.
